Organism: Desulfovibrio legallii. Proteins placed by automatic annotation (unreviewed entries).

Sub-pathway: L-homocysteine from S-adenosyl-L-homocysteine
Step 1 of 1: adenosylhomocysteinase (EC 3.13.2.1). Genes: ahcY (SAMN05192586_10570, A0A1G7L004), ahcY (EB812_04375, A0A6H3FD61)
  S-adenosyl-L-homocysteine + H2O = L-homocysteine + adenosine [RHEA:21708]

Pathway: L-homocysteine biosynthesis (amino-acid biosynthesis) in Desulfovibrio legallii.
